Biosynthesis of various plant secondary metabolites - Enterobacter asburiae L1
KEGG pathway eau00999
Organism: Enterobacter asburiae L1 (Prokaryotes > Bacteria > Enterobacteria > Enterobacter)
Projected from a reference pathway through KEGG orthologs, so not all of it need apply to this organism.
Class: Metabolism > Biosynthesis of other secondary metabolites

Reactions:
L-Methionine => S-Adenosyl-L-methionine. Orthophosphate + Diphosphate + S-Adenosyl-L-methionine <=> ATP + L-Methionine + H2O (R00177, EC 2.5.1.6). Catalysed by S-adenosylmethionine synthetase: DI57_00720.
cis-beta-D-Glucosyl-2-hydroxycinnamate => cis-2-Hydroxycinnamate. cis-beta-D-Glucosyl-2-hydroxycinnamate + H2O <=> cis-2-Hydroxycinnamate + D-Glucose (R04998, EC 3.2.1.21). Catalysed by beta-glucosidase: DI57_04270; beta-glucosidase: DI57_04680.
3-Dehydroshikimate => 3,5-Dehydroshikimate. 3-Dehydroshikimate + NADP+ <=> 3,5-Dehydroshikimate + NADPH + H+ (R12885, EC 1.1.1.25). Catalysed by shikimate dehydrogenase: DI57_20575.
